Cysteine and methionine metabolism - Mesoterricola sediminis
KEGG pathway msea00270
Organism: Mesoterricola sediminis (Prokaryotes > Bacteria > Acidobacteriota > Mesoterricola)
Derived from the reference map by orthology, which does not show that the pathway is active here.
Class: Metabolism > Amino acid metabolism

[Methionine degradation (module M00035, complete in this genome)]
(1) L-Methionine => S-Adenosyl-L-methionine. Orthophosphate + Diphosphate + S-Adenosyl-L-methionine <=> ATP + L-Methionine + H2O (R00177, EC 2.5.1.6). Catalysed by S-adenosylmethionine synthetase: metK (METESE_30510).
(2) S-Adenosyl-L-methionine => S-Adenosyl-L-homocysteine. S-Adenosyl-L-methionine + DNA cytosine <=> S-Adenosyl-L-homocysteine + 5-Methylcytosine in DNA (R04858, EC 2.1.1.37). Catalysed by DNA (cytosine-5)-methyltransferase 1: METESE_11990, METESE_21210.
(3) S-Adenosyl-L-homocysteine => L-Homocysteine. S-Adenosyl-L-homocysteine + H2O <=> Adenosine + L-Homocysteine (R00192, EC 3.13.2.1). Catalysed by adenosylhomocysteinase: ahcY (METESE_21280).
(4) L-Serine + L-Homocysteine => L-Cystathionine. L-Serine + L-Homocysteine <=> L-Cystathionine + H2O (R01290, EC 4.2.1.22). Catalysed by cystathionine beta-synthase: METESE_37600.

[Cysteine biosynthesis, serine => cysteine (module M00021, complete in this genome)]
(1) L-Serine <=> O-Acetyl-L-serine. L-Serine + Acetyl-CoA <=> O-Acetyl-L-serine + CoA (R00586, EC 2.3.1.30). Catalysed by serine O-acetyltransferase: METESE_08270.
(2) O-Acetyl-L-serine + Hydrogen sulfide => L-Cysteine. O-Acetyl-L-serine + Hydrogen sulfide <=> L-Cysteine + Acetate (R00897, EC 2.5.1.47). Catalysed by cysteine synthase: METESE_22700, METESE_35190.

[Methionine biosynthesis, aspartate => homoserine => methionine (module M00017, partly present)]
(1) L-Aspartate => 4-Phospho-L-aspartate. ATP + L-Aspartate <=> ADP + 4-Phospho-L-aspartate (R00480, EC 2.7.2.4). Catalysed by aspartate kinase: METESE_02180, lysC (METESE_07490); bifunctional aspartokinase / homoserine dehydrogenase 1: thrA (METESE_20820).
(2) 4-Phospho-L-aspartate => L-Aspartate 4-semialdehyde. L-Aspartate 4-semialdehyde + Orthophosphate + NADP+ <=> 4-Phospho-L-aspartate + NADPH + H+ (R02291, EC 1.2.1.11). Catalysed by aspartate-semialdehyde dehydrogenase: METESE_07420.
(3) L-Aspartate 4-semialdehyde <=> L-Homoserine. L-Homoserine + NAD+ <=> L-Aspartate 4-semialdehyde + NADH + H+ (R01773, EC 1.1.1.3). Catalysed by bifunctional aspartokinase / homoserine dehydrogenase 1: thrA. Alternatively: L-Homoserine + NADP+ <=> L-Aspartate 4-semialdehyde + NADPH + H+ (R01775, EC 1.1.1.3). Catalysed by bifunctional aspartokinase / homoserine dehydrogenase 1: thrA.
(4) L-Homoserine <=> O-Succinyl-L-homoserine. Succinyl-CoA + L-Homoserine <=> CoA + O-Succinyl-L-homoserine (R01777, EC 2.3.1.46). Catalysed by homoserine O-acetyltransferase/O-succinyltransferase: metX (METESE_02190).
(5) O-Succinyl-L-homoserine => L-Cystathionine. Reaction R03260. No gene is listed for this step.
(6) From the product of step 3: L-Homoserine => O-Phospho-L-homoserine. ATP + L-Homoserine <=> ADP + O-Phospho-L-homoserine (R01771, EC 2.7.1.39). Catalysed by homoserine kinase: thrB (METESE_20810).
(7) O-Phospho-L-homoserine => L-Cystathionine. Reaction R13363. No gene is listed for this step.
(8) L-Cystathionine => L-Homocysteine. L-Cystathionine + H2O <=> L-Homocysteine + Ammonia + Pyruvate (R01286, EC 4.4.1.13). Catalysed by cysteine-S-conjugate beta-lyase: METESE_18120.
(9) L-Homocysteine => L-Methionine. 5-Methyltetrahydrofolate + L-Homocysteine <=> Tetrahydrofolate + L-Methionine (R00946, EC 2.1.1.13). Catalysed by 5-methyltetrahydrofolate--homocysteine methyltransferase: metH (METESE_02140); methionine synthase / methylenetetrahydrofolate reductase (NADH): metF-2 (METESE_02160).

[Further reactions]
  S-Methyl-5-thio-D-ribose 1-phosphate <=> S-Methyl-5-thio-D-ribulose 1-phosphate (R04420, EC 5.3.1.23). Catalysed by methylthioribose-1-phosphate isomerase: mtnA (METESE_09290).
  L-Cystathionine <=> L-Cysteine. L-Cystathionine + H2O <=> L-Cysteine + Ammonia + 2-Oxobutanoate (R01001, EC 4.4.1.1). Catalysed by cystathionine gamma-lyase: METESE_38420.
  L-Methionine => Methanethiol. L-Methionine + H2O <=> Methanethiol + Ammonia + 2-Oxobutanoate (R00654, EC 4.4.1.11). Catalysed by methionine-gamma-lyase: METESE_20510, METESE_26990, megL (METESE_32820).
  Methanethiol => L-Methionine. O-Acetyl-L-homoserine + Methanethiol <=> L-Methionine + Acetate (R00651, EC 2.5.1.49). Catalysed by O-acetylhomoserine (thiol)-lyase: METESE_02200.
  5'-Methylthioadenosine => 5'-S-Methyl-5'-thioinosine. 5'-Methylthioadenosine + H2O <=> 5'-S-Methyl-5'-thioinosine + Ammonia (R09660, EC 3.5.4.31). Catalysed by 5-methylthioadenosine/S-adenosylhomocysteine deaminase: METESE_28550.
  S-Inosyl-L-homocysteine => S-Adenosyl-L-homocysteine. S-Adenosyl-L-homocysteine + H2O <=> S-Inosyl-L-homocysteine + Ammonia (R00193, EC 3.5.4.28). Catalysed by 5-methylthioadenosine/S-adenosylhomocysteine deaminase: METESE_28550.
  L-Homoserine => O-Acetyl-L-homoserine. Acetyl-CoA + L-Homoserine <=> CoA + O-Acetyl-L-homoserine (R01776, EC 2.3.1.31). Catalysed by homoserine O-acetyltransferase/O-succinyltransferase: metX.
  O-Acetyl-L-homoserine => L-Homocysteine. O-Acetyl-L-homoserine + Hydrogen sulfide <=> L-Homocysteine + Acetate (R01287, EC 2.5.1.49). Catalysed by O-acetylhomoserine (thiol)-lyase: METESE_02200.
  O-Acetyl-L-homoserine => L-Homocysteine. O-Acetyl-L-homoserine + Thiosulfate + Thioredoxin + H+ <=> L-Homocysteine + Sulfite + Thioredoxin disulfide + Acetate (R02026). Catalysed by O-acetylhomoserine (thiol)-lyase: METESE_02200.
  2-Oxobutanoate <=> (S)-2-Aminobutanoate. (S)-2-Aminobutanoate + 2-Oxoglutarate <=> 2-Oxobutanoate + L-Glutamate (R10991, EC 2.6.1.42). Catalysed by branched-chain amino acid aminotransferase: ilvE (METESE_01390).
  L-Cysteine <=> Pyruvate. L-Cysteine + H2O <=> Hydrogen sulfide + Pyruvate + Ammonia (R00782, EC 4.4.1.1, 4.4.1.13). Catalysed by cystathionine gamma-lyase: METESE_38420; cysteine-S-conjugate beta-lyase: METESE_18120.
  3-Sulfino-L-alanine => 3-Sulfinylpyruvate. 3-Sulfino-L-alanine + 2-Oxoglutarate <=> 3-Sulfinylpyruvate + L-Glutamate (R02619, EC 2.6.1.1). Catalysed by aspartate aminotransferase: METESE_07450, METESE_30480, aspC1 (METESE_34280).
  Mercaptopyruvate => Pyruvate. Mercaptopyruvate + Thioredoxin <=> Hydrogen sulfide + Pyruvate + Thioredoxin disulfide (R03105, EC 2.8.1.2). Catalysed by thiosulfate/3-mercaptopyruvate sulfurtransferase: METESE_24650.
  L-Cysteine <=> Mercaptopyruvate. L-Cysteine + 2-Oxoglutarate <=> Mercaptopyruvate + Glutamate (R00896, EC 2.6.1.1). Catalysed by aspartate aminotransferase: METESE_07450, METESE_30480, aspC1.
  L-Cysteate <=> 3-Sulfopyruvate. L-Cysteate + 2-Oxoglutarate <=> 3-Sulfopyruvate + L-Glutamate (R02433, EC 2.6.1.1). Catalysed by aspartate aminotransferase: METESE_07450, METESE_30480, aspC1.
  L-Cystine => Thiocysteine. L-Cystine + H2O <=> Pyruvate + Ammonia + Thiocysteine (R02408, EC 4.4.1.1, 4.4.1.13). Catalysed by cystathionine gamma-lyase: METESE_38420; cysteine-S-conjugate beta-lyase: METESE_18120.
  L-Serine => Dehydroalanine. L-Serine <=> Dehydroalanine + H2O (R00590, EC 4.3.1.17). Catalysed by L-serine dehydratase: METESE_17440, METESE_17450.
  O-Phospho-L-serine <=> 3-Phosphonooxypyruvate. O-Phospho-L-serine + 2-Oxoglutarate <=> 3-Phosphonooxypyruvate + L-Glutamate (R04173, EC 2.6.1.52). Catalysed by phosphoserine aminotransferase: serC (METESE_11380).
  O-Phospho-L-serine => L-Cysteine. O-Phospho-L-serine + Hydrogen sulfide <=> L-Cysteine + Orthophosphate (R07274, EC 2.5.1.47). Catalysed by cysteine synthase: METESE_22700, METESE_35190.
  O-Acetyl-L-serine => S-Sulfo-L-cysteine. O-Acetyl-L-serine + Thiosulfate <=> S-Sulfo-L-cysteine + Acetate (R03132, EC 2.5.1.144). Catalysed by S-sulfo-L-cysteine synthase (O-acetyl-L-serine-dependent): METESE_35830.

[Modules complete in this genome]
  Cysteine biosynthesis, serine => cysteine (M00021)
  Methionine degradation (M00035)
  Cysteine biosynthesis, homocysteine + serine => cysteine (M00338)
